EMBL GEMs Pusillimonas noertemannii BS8: Methylglyoxal Metabolism
Organism: Pusillimonas noertemannii BS8
4 reactions and 5 genes.
The model file names no subsystems; reactions are grouped by the subsystem or pathway that their identifiers have in BiGG, VMH, KEGG or MetaCyc, so a group may be only a fragment of its pathway.

1. Methylglyoxal synthase (MGSA), EC 4.2.3.3
   Dihydroxyacetone phosphate → Methylglyoxal + Phosphate  (cytosol)
   Genes: none (spontaneous)

2. Aldose reductase (methylglyoxal) (ALR2), EC 1.1.1.-
   H+ + Methylglyoxal + Nicotinamide adenine dinucleotide phosphate - reduced → Acetol + Nicotinamide adenine dinucleotide phosphate  (cytosol)
   Genes: WP_017523088.1 or WP_017524401.1

3. Lactoylglutathione lyase (LGTHL), EC 4.4.1.5
   Reduced glutathione + Methylglyoxal → (R)-S-Lactoylglutathione  (cytosol)
   Genes: WP_026067982.1

4. Hydroxyacylglutathione hydrolase (GLYOX), EC 3.1.2.6
   H2O + (R)-S-Lactoylglutathione → Reduced glutathione + H+ + D-Lactate  (cytosol)
   Genes: WP_017523736.1 or WP_026067997.1

Genes: WP_017523088.1, WP_017524401.1, WP_017523736.1, WP_026067997.1, WP_026067982.1